# Cobalamin transport and metabolism - Alteromonas naphthalenivorans
KEGG pathway alt04980
Organism: Alteromonas naphthalenivorans (Prokaryotes > Bacteria > other Gammaproteobacteria > Alteromonas)
Genes are placed on KEGG's reference pathway by orthology. The organism may not use every step.
Class: Organismal Systems > Digestive system

Interactions and regulation (reference wiring, genes placed by orthology):
- Key: -> activation, -| inhibition, => induced expression, =| repressed expression, --- binding, -+- dissociation, ..> indirect effect, -/- lost interaction, ... state change.
- ambt_10415 [MMAB] -> Cob(II)alamin (binding/association)

Genes:
- ambt_10415: putative vitamin B12 related Cobalamin adenosyltransferase [K00798; EC 2.5.1.17]
- ambt_13150: B12-dependent methionine synthase [K00548; EC 2.1.1.13]
